Organism: Homo sapiens
Evidence: text mining, prediction, high-throughput screens or automatic expansion of pathway diagrams; not curated as such by hand

Text-mined or predicted regulation:
MAP3K11 (Mitogen-activated protein kinase kinase kinase 11) acts on [this gene product] [REACH, Reactome, Sparser; PMID 15258589, 15467451, 24089029]
PAK3 (Serine/threonine-protein kinase PAK 3) acts on [this gene product] [Sparser; PMID 12781369]
PRKG1 (cGMP-dependent protein kinase 1) acts on [this gene product] [NetworKIN; PMID 17570479]
RPS6KA3 (Ribosomal protein S6 kinase alpha-3) acts on [this gene product] [NetworKIN; PMID 17570479]
Signalling regulators without a cited paper, each acts on [this gene product]: JAK2, PHB1, SRC [Reactome]
MITF (Microphthalmia-associated transcription factor) induces transcription of [this gene product] [ExTRI; PMID 16001072, 23831555]
CREM (cAMP-responsive element modulator) induces transcription of [this gene product] [ExTRI; PMID 18202121]
LHX8 (LIM/homeobox protein Lhx8) induces transcription of [this gene product] [ExTRI; PMID 23998804]
LITAF (Lipopolysaccharide-induced tumor necrosis factor-alpha factor) induces transcription of [this gene product] [ExTRI; PMID 17050671]
POU3F2 (POU domain, class 3, transcription factor 2) induces transcription of [this gene product] [ExTRI; PMID 15024080]
Transcription factors without a cited paper, each regulates transcription of [this gene product]: CEBPA, CTCF, EGR1, ETS1, FOS, FOXA1, GATA3, HNF4A, PRDM14, SPI1, STAT1, TFAP2C [PAZAR, DoRothEA confidence D]; CEBPG [ReMap, DoRothEA confidence D]; E2F1 [RegNetwork, TRED, DoRothEA confidence D]
Phosphorylation at Ser151 by KSR1 [NCI-PID; PMID 19541618]; PIN1 [NCI-PID; PMID 19933846]
Phosphorylation at Ser339 by PAK1 [REACH; PMID 25733387]
Phosphorylation at Ser364 by SGK1 [REACH; PMID 20919962]; AKT1 [KEA; PMID 17570479]; PRKCB [KEA; PMID 17570479]; RPS6KA3 [KEA; PMID 17570479]; PAK1 [PhosphoNetworks]
Phosphorylation at Thr373 by PRKCB [NCI-PID; PMID 12917261, 1386920]; KRAS [NCI-PID; PMID 12917261, 1386920]; HRAS [NCI-PID; PMID 12917261, 1386920]; NRAS [NCI-PID; PMID 12917261, 1386920]; PRKCA [NCI-PID; PMID 12917261, 1386920]; RAP1B [NCI-PID; PMID 11278445, 9560161]; RAP1A [NCI-PID; PMID 11278445, 9560161]; RIT2 [NCI-PID; PMID 16157584]; RIT1 [NCI-PID; PMID 15632082]
Phosphorylation at Thr401 by KSR1 [NCI-PID; PMID 19541618]; PIN1 [NCI-PID; PMID 19933846]
Phosphorylation at Ser428 by AKT1 [KEA; PMID 17570479]; RPS6KA3 [KEA; PMID 17570479]
Phosphorylation at Ser446 by PAK3 [Sparser; PMID 12781369]
Phosphorylation at Ser579 by KRAS [NCI-PID; PMID 14970219, 16135787, 17563371, 18567582, 8073291]; HRAS [NCI-PID; PMID 14970219, 16135787, 17563371, 18567582, 8073291]; NRAS [NCI-PID; PMID 14970219, 16135787, 17563371, 18567582, 8073291]; IQGAP1 [NCI-PID; PMID 14970219, 16135787, 17563371, 18567582, 8073291]; RAF1 [RLIMS-P; PMID 16093354]
Phosphorylation at Thr599 by KSR1 [NCI-PID; PMID 12932319, 15710605, 19541618, 19933846, 8601312]; KRAS [NCI-PID; PMID 12932319, 15710605, 19541618, 19933846, 8601312]; HRAS [NCI-PID; PMID 12932319, 15710605, 19541618, 19933846, 8601312]; NRAS [NCI-PID; PMID 12932319, 15710605, 19541618, 19933846, 8601312]; MAP3K11 [REACH, Reactome; PMID 15258589, 15467451]; PIN1 [NCI-PID; PMID 19933846]; [this gene product] [Reactome]; PPP5C [Reactome]; RAF1 [Reactome]; SRC [Reactome]; JAK2 [Reactome]; ARAF [Reactome]; PHB1 [Reactome]
Phosphorylation at Ser602 by KSR1 [NCI-PID; PMID 12932319, 15710605, 19541618, 19933846, 8601312]; KRAS [NCI-PID; PMID 12932319, 15710605, 19541618, 19933846, 8601312]; HRAS [NCI-PID; PMID 12932319, 15710605, 19541618, 19933846, 8601312]; NRAS [NCI-PID; PMID 12932319, 15710605, 19541618, 19933846, 8601312]; MAP3K11 [REACH, Reactome, Sparser; PMID 15258589, 24089029]; PIN1 [NCI-PID; PMID 19933846]; [this gene product] [Reactome]; PPP5C [Reactome]; RAF1 [Reactome]; SRC [Reactome]; JAK2 [Reactome]; ARAF [Reactome]; PHB1 [Reactome]
Phosphorylation at Ser727 by PRKG1 [KEA; PMID 17570479]
Phosphorylation at Ser729 by [this gene product] [Sparser; PMID 32782246]
Phosphorylation at Ser750 by MAPK1 [NCI-PID, Reactome; PMID 14654779, 15664191, 19541618, 19933846]; MAPK3 [NCI-PID, Reactome; PMID 14654779, 15664191, 19541618, 19933846]; KSR1 [NCI-PID; PMID 19541618]; PIN1 [NCI-PID; PMID 19933846]
Phosphorylation at Thr753 by KSR1 [NCI-PID; PMID 19541618]; PIN1 [NCI-PID; PMID 19933846]

Target: BRAF
Identifier: P15056
Protein name: Serine/threonine-protein kinase B-raf